MapMan bin: Solute transport > carrier-mediated transport > DMT superfamily > NST-TPT group > nucleotide sugar transporter (UTR6)
Species: Micromonas commoda
Database: MapMan bin assignment (PLAZA 5.0)
Identifier: 24.2.1.1.6
Parent bin: Solute transport > carrier-mediated transport > DMT superfamily > NST-TPT group

Genes assigned to this bin (1):
- MCO13G512
